# Fatty acid degradation - Bordetella sp. H567
KEGG pathway boh00071
Organism: Bordetella sp. H567 (Prokaryotes > Bacteria > Betaproteobacteria > Bordetella)
Derived from the reference map by orthology, which does not show that the pathway is active here.
Class: Metabolism > Lipid metabolism

beta-Oxidation (module M00087, complete in this genome):
Step 1: Palmitoyl-CoA => trans-Hexadec-2-enoyl-CoA. Palmitoyl-CoA + FAD <=> trans-Hexadec-2-enoyl-CoA + FADH2 (R01279, EC 1.3.8.7). Catalysed by acyl-CoA dehydrogenase: AKI39_00030, AKI39_22500.
Step 2: trans-Hexadec-2-enoyl-CoA <=> (S)-3-Hydroxyhexadecanoyl-CoA. (S)-3-Hydroxyhexadecanoyl-CoA <=> trans-Hexadec-2-enoyl-CoA + H2O (R04738, EC 4.2.1.17). Catalysed by enoyl-CoA hydratase: AKI39_22680.
Step 3: (S)-3-Hydroxyhexadecanoyl-CoA <=> 3-Oxopalmitoyl-CoA. (S)-3-Hydroxyhexadecanoyl-CoA + NAD+ <=> 3-Oxopalmitoyl-CoA + NADH + H+ (R04737, EC 1.1.1.35). Catalysed by 3-hydroxyacyl-CoA dehydrogenase: AKI39_23710.
Step 4: 3-Oxopalmitoyl-CoA <=> Tetradecanoyl-CoA + Acetyl-CoA. Tetradecanoyl-CoA + Acetyl-CoA <=> CoA + 3-Oxopalmitoyl-CoA (R03991, EC 2.3.1.16). Catalysed by acetyl-CoA acyltransferase: AKI39_23705.
Step 5: Tetradecanoyl-CoA => trans-Tetradec-2-enoyl-CoA. Tetradecanoyl-CoA + FAD <=> trans-Tetradec-2-enoyl-CoA + FADH2 (R03990, EC 1.3.8.7). Catalysed by acyl-CoA dehydrogenase: AKI39_00030, AKI39_22500.
Step 6: trans-Tetradec-2-enoyl-CoA <=> (S)-3-Hydroxytetradecanoyl-CoA. (S)-3-Hydroxytetradecanoyl-CoA <=> trans-Tetradec-2-enoyl-CoA + H2O (R04740, EC 4.2.1.17). Catalysed by enoyl-CoA hydratase: AKI39_22680.
Step 7: (S)-3-Hydroxytetradecanoyl-CoA <=> 3-Oxotetradecanoyl-CoA. (S)-3-Hydroxytetradecanoyl-CoA + NAD+ <=> 3-Oxotetradecanoyl-CoA + NADH (R04739, EC 1.1.1.35). Catalysed by 3-hydroxyacyl-CoA dehydrogenase: AKI39_23710.
Step 8: 3-Oxotetradecanoyl-CoA <=> Lauroyl-CoA + Acetyl-CoA. Lauroyl-CoA + Acetyl-CoA <=> CoA + 3-Oxotetradecanoyl-CoA (R03858, EC 2.3.1.16). Catalysed by acetyl-CoA acyltransferase: AKI39_23705.
Step 9: Lauroyl-CoA => 2-trans-Dodecenoyl-CoA. Lauroyl-CoA + FAD <=> 2-trans-Dodecenoyl-CoA + FADH2 (R03857, EC 1.3.8.7). Catalysed by acyl-CoA dehydrogenase: AKI39_00030, AKI39_22500.
Step 10: 2-trans-Dodecenoyl-CoA <=> (S)-3-Hydroxydodecanoyl-CoA. (S)-3-Hydroxydodecanoyl-CoA <=> 2-trans-Dodecenoyl-CoA + H2O (R04170, EC 4.2.1.17). Catalysed by enoyl-CoA hydratase: AKI39_22680.
Step 11: (S)-3-Hydroxydodecanoyl-CoA <=> 3-Oxododecanoyl-CoA. (S)-3-Hydroxydodecanoyl-CoA + NAD+ <=> 3-Oxododecanoyl-CoA + NADH + H+ (R04741, EC 1.1.1.35). Catalysed by 3-hydroxyacyl-CoA dehydrogenase: AKI39_23710.
Step 12: 3-Oxododecanoyl-CoA <=> Decanoyl-CoA + Acetyl-CoA. Decanoyl-CoA + Acetyl-CoA <=> CoA + 3-Oxododecanoyl-CoA (R04742, EC 2.3.1.16). Catalysed by acetyl-CoA acyltransferase: AKI39_23705.
Step 13: Decanoyl-CoA => trans-Dec-2-enoyl-CoA. Decanoyl-CoA + FAD <=> trans-Dec-2-enoyl-CoA + FADH2 (R04754, EC 1.3.8.7). Catalysed by acyl-CoA dehydrogenase: AKI39_00030, AKI39_22500.
Step 14: trans-Dec-2-enoyl-CoA <=> (S)-Hydroxydecanoyl-CoA. (S)-Hydroxydecanoyl-CoA <=> trans-Dec-2-enoyl-CoA + H2O (R04744, EC 4.2.1.17). Catalysed by enoyl-CoA hydratase: AKI39_22680.
Step 15: (S)-Hydroxydecanoyl-CoA <=> 3-Oxodecanoyl-CoA. (S)-Hydroxydecanoyl-CoA + NAD+ <=> 3-Oxodecanoyl-CoA + NADH + H+ (R04743, EC 1.1.1.35). Catalysed by 3-hydroxyacyl-CoA dehydrogenase: AKI39_23710.
Step 16: 3-Oxodecanoyl-CoA <=> Octanoyl-CoA + Acetyl-CoA. Octanoyl-CoA + Acetyl-CoA <=> CoA + 3-Oxodecanoyl-CoA (R03778, EC 2.3.1.16). Catalysed by acetyl-CoA acyltransferase: AKI39_23705.
Step 17: Octanoyl-CoA => trans-Oct-2-enoyl-CoA. Octanoyl-CoA + FAD <=> trans-Oct-2-enoyl-CoA + FADH2 (R03777, EC 1.3.8.7). Catalysed by acyl-CoA dehydrogenase: AKI39_00030, AKI39_22500.
Step 18: trans-Oct-2-enoyl-CoA <=> (S)-3-Hydroxyoctanoyl-CoA. (S)-3-Hydroxyoctanoyl-CoA <=> trans-Oct-2-enoyl-CoA + H2O (R04746, EC 4.2.1.17). Catalysed by enoyl-CoA hydratase: AKI39_22680.
Step 19: (S)-3-Hydroxyoctanoyl-CoA <=> 3-Oxooctanoyl-CoA. (S)-3-Hydroxyoctanoyl-CoA + NAD+ <=> 3-Oxooctanoyl-CoA + NADH + H+ (R04745, EC 1.1.1.35). Catalysed by 3-hydroxyacyl-CoA dehydrogenase: AKI39_23710.
Step 20: 3-Oxooctanoyl-CoA <=> Hexanoyl-CoA + Acetyl-CoA. Hexanoyl-CoA + Acetyl-CoA <=> CoA + 3-Oxooctanoyl-CoA (R04747, EC 2.3.1.16). Catalysed by acetyl-CoA acyltransferase: AKI39_23705.
Step 21: Hexanoyl-CoA => trans-Hex-2-enoyl-CoA. Hexanoyl-CoA + FAD <=> trans-Hex-2-enoyl-CoA + FADH2 (R04751, EC 1.3.8.7). Catalysed by acyl-CoA dehydrogenase: AKI39_00030, AKI39_22500.
Step 22: trans-Hex-2-enoyl-CoA <=> (S)-Hydroxyhexanoyl-CoA. (S)-Hydroxyhexanoyl-CoA <=> trans-Hex-2-enoyl-CoA + H2O (R04749, EC 4.2.1.17). Catalysed by enoyl-CoA hydratase: AKI39_22680.
Step 23: (S)-Hydroxyhexanoyl-CoA <=> 3-Oxohexanoyl-CoA. (S)-Hydroxyhexanoyl-CoA + NAD+ <=> 3-Oxohexanoyl-CoA + NADH + H+ (R04748, EC 1.1.1.35). Catalysed by 3-hydroxyacyl-CoA dehydrogenase: AKI39_23710.
Step 24: 3-Oxohexanoyl-CoA <=> Butanoyl-CoA + Acetyl-CoA. Acetyl-CoA + Butanoyl-CoA <=> CoA + 3-Oxohexanoyl-CoA (R01177, EC 2.3.1.16, 2.3.1.9). Catalysed by acetyl-CoA C-acetyltransferase: AKI39_00850, AKI39_08140; acetyl-CoA acyltransferase: AKI39_23705.
Step 25: Butanoyl-CoA => Crotonoyl-CoA. Butanoyl-CoA + FAD <=> FADH2 + Crotonoyl-CoA (R01175, EC 1.3.8.7). Catalysed by acyl-CoA dehydrogenase: AKI39_00030, AKI39_22500.
Step 26: Crotonoyl-CoA <=> (S)-3-Hydroxybutanoyl-CoA. (S)-3-Hydroxybutanoyl-CoA <=> Crotonoyl-CoA + H2O (R03026, EC 4.2.1.17). Catalysed by enoyl-CoA hydratase: AKI39_22680.
Step 27: (S)-3-Hydroxybutanoyl-CoA <=> Acetoacetyl-CoA. (S)-3-Hydroxybutanoyl-CoA + NAD+ <=> Acetoacetyl-CoA + NADH + H+ (R01975, EC 1.1.1.35). Catalysed by 3-hydroxyacyl-CoA dehydrogenase: AKI39_23710.
Step 28: Acetoacetyl-CoA <=> Acetyl-CoA. 2 Acetyl-CoA <=> CoA + Acetoacetyl-CoA (R00238, EC 2.3.1.16, 2.3.1.9). Catalysed by acetyl-CoA C-acetyltransferase: AKI39_00850, AKI39_08140; acetyl-CoA acyltransferase: AKI39_23705.

Further reactions:
* Hexadecanoic acid <=> Palmitoyl-CoA. ATP + Hexadecanoic acid + CoA <=> AMP + Palmitoyl-CoA + Diphosphate (R01280, EC 6.2.1.3). Catalysed by long-chain-fatty-acid---CoA ligase: AKI39_11675, AKI39_19520, AKI39_23190.
* Glutaryl-CoA => Crotonoyl-CoA. Glutaryl-CoA + FAD <=> FADH2 + Crotonoyl-CoA + CO2 (R02487, EC 1.3.8.6). Catalysed by glutaryl-CoA dehydrogenase: AKI39_04590.
* Primary alcohol <=> Aldehyde. Primary alcohol + NAD+ <=> Aldehyde + NADH + H+ (R00623, EC 1.1.1.1). Catalysed by S-(hydroxymethyl)glutathione dehydrogenase / alcohol dehydrogenase: AKI39_00485; alcohol dehydrogenase, propanol-preferring: AKI39_13100, AKI39_18560.
* Aldehyde <=> Fatty acid. Aldehyde + NAD+ + H2O <=> Fatty acid + NADH + H+ (R00631, EC 1.2.1.3). Catalysed by aldehyde dehydrogenase (NAD+): AKI39_00895.
* Oxidized rubredoxin => Reduced rubredoxin. 2 Reduced rubredoxin + NAD+ + H+ <=> 2 Oxidized rubredoxin + NADH (R02000, EC 1.18.1.3). Catalysed by 3-phenylpropionate/trans-cinnamate dioxygenase ferredoxin reductase component: AKI39_09255, AKI39_11535.

Modules complete in this genome:
* beta-Oxidation, acyl-CoA synthesis (M00086)
* beta-Oxidation (M00087)
